A KEGG organism pathway
Organism: Acetobacter ascendens (Prokaryotes > Bacteria > Alphaproteobacteria > Acetobacter)
Projected from a reference pathway through KEGG orthologs, so not all of it need apply to this organism.

Reactions
* 3-Cyano-L-alanine => gamma-Glutamyl-beta-cyanoalanine. 3-Cyano-L-alanine + L-Glutamate <=> gamma-Glutamyl-beta-cyanoalanine + H2O (R03970, EC 2.3.2.2). Catalysed by gamma-glutamyltranspeptidase / glutathione hydrolase: A4S02_11200, A4S02_12410.
* 3-Aminopropiononitrile => gamma-Glutamyl-beta-aminopropiononitrile. 3-Aminopropiononitrile + L-Glutamate <=> gamma-Glutamyl-beta-aminopropiononitrile + H2O (R03971, EC 2.3.2.2). Catalysed by gamma-glutamyltranspeptidase / glutathione hydrolase: A4S02_11200, A4S02_12410.
* Glycine <=> L-Serine. 5,10-Methylenetetrahydrofolate + Glycine + H2O <=> Tetrahydrofolate + L-Serine (R00945, EC 2.1.2.1). Catalysed by glycine hydroxymethyltransferase: glyA (A4S02_07820).

Name of this pathway: Cyanoamino acid metabolism - Acetobacter ascendens
KEGG pathway aasc00460
Class: Metabolism > Metabolism of other amino acids
